MapMan bin: Protein biosynthesis > ribosome biogenesis > small ribosomal subunit (SSU) > SSU processome > pre-40S ribosomal subunit nuclear assembly > UtpB module > assembly factor (TOZ)
Species: Marchantia polymorpha
Database: MapMan bin assignment (MapMan store resource 538)
Identifier: 17.1.3.2.1.3.4
Parent bin: Protein biosynthesis > ribosome biogenesis > small ribosomal subunit (SSU) > SSU processome > pre-40S ribosomal subunit nuclear assembly > UtpB module

Genes assigned to this bin (1):
- mapoly0155s0010
